MapMan bin: Photosynthesis > photophosphorylation > photosystem II > assembly > assembly factor (LPA1)
Species: Actinidia chinensis
Database: MapMan bin assignment (PLAZA 5.0)
Identifier: 1.1.1.3.1
Parent bin: Photosynthesis > photophosphorylation > photosystem II > assembly

Genes assigned to this bin (1):
- Actinidia24835
